A KEGG organism pathway
Organism: Mycolicibacterium frederiksbergense (Prokaryotes > Bacteria > Actinomycetota > Mycolicibacterium)
Derived from the reference map by orthology, which does not show that the pathway is active here.
Only part of this genome's gene assignments is listed here.

Reactions
* L-Tyrosine <=> 3-(4-Hydroxyphenyl)pyruvate. L-Tyrosine + 2-Oxoglutarate <=> 3-(4-Hydroxyphenyl)pyruvate + L-Glutamate (R00734, EC 2.6.1.9). Catalysed by histidinol-phosphate aminotransferase: EXE63_30070.

Name of this pathway: Tyrosine metabolism - Mycolicibacterium frederiksbergense
KEGG pathway mfre00350
Class: Metabolism > Amino acid metabolism
